Coenzyme A biosynthesis in Jatrophihabitans endophyticus

Class: Cofactor biosynthesis. Proteins placed by automatic annotation (unreviewed entries).

Sub-pathway: CoA from (R)-pantothenate
Step 1 of 5: pantothenate kinase (EC 2.7.1.33). Genes: coaX (SAMN05443575_3461, A0A1M5R7G2)
  (R)-pantothenate + ATP = (R)-4'-phosphopantothenate + ADP + H(+) [RHEA:16373]
Step 3 of 5: phosphopantothenoylcysteine decarboxylase (EC 4.1.1.36); phosphopantothenate--cysteine ligase (CTP) (EC 6.3.2.5). Genes: coaBC (SAMN05443575_2526, A0A1M5LTI5)
  N-[(R)-4-phosphopantothenoyl]-L-cysteine + H(+) = (R)-4'-phosphopantetheine + CO2 [RHEA:16793]
  (R)-4'-phosphopantothenate + L-cysteine + CTP = N-[(R)-4-phosphopantothenoyl]-L-cysteine + CMP + diphosphate + H(+) [RHEA:19397]
Step 4 of 5: pantetheine-phosphate adenylyltransferase (EC 2.7.7.3). Genes: coaD (SAMN05443575_0428, A0A1M5D2B0)
  (R)-4'-phosphopantetheine + ATP + H(+) = 3'-dephospho-CoA + diphosphate [RHEA:19801]
Step 5 of 5: dephospho-CoA kinase (EC 2.7.1.24). Genes: coaE (SAMN05443575_0377, A0A1M5CWK4)
  3'-dephospho-CoA + ATP = ADP + CoA + H(+) [RHEA:18245]
